L-serine biosynthesis in Aspergillus puulaauensis

Class: Amino-acid biosynthesis. Proteins placed by automatic annotation (unreviewed entries).

Sub-pathway: L-serine from 3-phospho-D-glycerate
Step 1 of 3: phosphoglycerate dehydrogenase (EC 1.1.1.95); 2-oxoglutarate reductase (EC 1.1.1.399). Genes: SER3 (APUU_70448A, A0A7R7XXW5)
  (2R)-3-phosphoglycerate + NAD(+) = 3-phosphooxypyruvate + NADH + H(+) [RHEA:12641]
  (R)-2-hydroxyglutarate + NAD(+) = 2-oxoglutarate + NADH + H(+) [RHEA:49612]
Step 2 of 3: phosphoserine transaminase (EC 2.6.1.52). Genes: SER1 (APUU_20803S, A0A7R7XFC1)
  O-phospho-L-serine + 2-oxoglutarate = 3-phosphooxypyruvate + L-glutamate [RHEA:14329]
  4-(phosphooxy)-L-threonine + 2-oxoglutarate = (R)-3-hydroxy-2-oxo-4-phosphooxybutanoate + L-glutamate [RHEA:16573]

Not placed at a step:
Other members. Genes: APUU_31125A (A0A7R8AMS5)
